Fatty acid and lipid metabolism

Organism: Citrullus lanatus
Source: Plant Reactome R-CLA-3906998; GO: lipid metabolic process (GO:0006629)

Inferred computationally, by protein orthology, from the curated rice pathway; names of forms and residue numbers follow that pathway's proteins.

Part of: Metabolism and regulation
Contains the pathways:
- Choline biosynthesis I (followed by: Choline biosynthesis III)
- Choline biosynthesis III
- Acyl-CoA synthetase pathway
- Cholesterol biosynthesis I
- Cholesterol biosynthesis II (via 24,25-dihydrolanosterol)
- Cholesterol biosynthesis III (via desmosterol)
- Glycolipid desaturation
- Lipid-A-precursor biosynthesis
- Cardiolipin biosynthesis
- Phospholipid biosynthesis I
- Sphingolipid metabolism

Genes (sub-pathways included) (51): Cla000456, Cla001514, Cla003200, Cla003201, Cla003692, Cla003903, Cla004167, Cla004356, Cla004639, Cla005881, Cla005886, Cla006300, Cla007303, Cla008142, Cla008157, Cla008213, Cla008987, Cla009281, Cla009611, Cla009918, Cla010178, Cla011595, Cla012712, Cla012759, Cla013272, Cla013507, Cla013825, Cla014323, Cla014408, Cla015371, Cla015757, Cla016244, Cla016319, Cla016389, Cla016602, Cla017508, Cla017539, Cla018456, Cla018729, Cla018925, Cla018926, Cla019309, Cla019496, Cla020089, Cla020340, Cla020432, Cla022393, Cla022518, Cla022592, Cla023168, Cla023267